Chlorocyclohexane and chlorobenzene degradation - Pseudomonas gorinensis
KEGG pathway psk00361
Organism: Pseudomonas gorinensis (Prokaryotes > Bacteria > other Gammaproteobacteria > Pseudomonas)
Projected from a reference pathway through KEGG orthologs, so not all of it need apply to this organism.
Only part of this genome's gene assignments is listed here.
Class: Metabolism > Xenobiotics biodegradation and metabolism

Reactions
- 2,5-Dichloro-carboxymethylenebut-2-en-4-olide => 2,5-Dichloro-4-oxohex-2-enedioate. 2,5-Dichloro-carboxymethylenebut-2-en-4-olide + H2O <=> 2,5-Dichloro-4-oxohex-2-enedioate (R06835, EC 3.1.1.45). Catalysed by carboxymethylenebutenolidase: U771_18510.
- Chloroacetic acid => Glycolate. Chloroacetic acid + H2O <=> Glycolate + Hydrochloric acid (R05287, EC 3.8.1.2). Catalysed by 2-haloacid dehalogenase: U771_09165, U771_11585.
- cis-2-Chloro-4-carboxymethylenebut-2-en-1,4-olide => 2-Chloromaleylacetate. cis-2-Chloro-4-carboxymethylenebut-2-en-1,4-olide + H2O <=> 2-Chloromaleylacetate (R05511, EC 3.1.1.45). Catalysed by carboxymethylenebutenolidase: U771_18510.
- trans-4-Carboxymethylenebut-2-en-4-olide => 2-Maleylacetate. trans-4-Carboxymethylenebut-2-en-4-olide + H2O <=> 2-Maleylacetate (R06838, EC 3.1.1.45). Catalysed by carboxymethylenebutenolidase: U771_18510.
- cis-4-Carboxymethylenebut-2-en-4-olide => 2-Maleylacetate. cis-4-Carboxymethylenebut-2-en-4-olide + H2O <=> 2-Maleylacetate (R03893, EC 3.1.1.45). Catalysed by carboxymethylenebutenolidase: U771_18510.
- Protoanemonin => cis-Acetylacrylate. Protoanemonin + H2O <=> cis-Acetylacrylate (R05510, EC 3.1.1.45). Catalysed by carboxymethylenebutenolidase: U771_18510.
- 2,3,5-Trichlorodienelactone => 2,3,5-Trichloromaleylacetate. 2,3,5-Trichlorodienelactone + H2O <=> 2,3,5-Trichloromaleylacetate (R09136, EC 3.1.1.45). Catalysed by carboxymethylenebutenolidase: U771_18510.
